Urate degradation in Colletotrichum spinosum

Class: Purine metabolism. Proteins placed by automatic annotation (unreviewed entries).

Sub-pathway: (S)-allantoin from urate
Step 1 of 3: factor independent urate hydroxylase (EC 1.7.3.3). Genes: uaZ (C8035_v004642, A0A4R8PXS2)
  urate + O2 + H2O = 5-hydroxyisourate + H2O2 [RHEA:21368]
